Glycolysis in Devosia marina

Class: Carbohydrate degradation. Proteins placed by automatic annotation (unreviewed entries).

Sub-pathway: D-glyceraldehyde 3-phosphate and glycerone phosphate from D-glucose
Step 2 of 4: glucose-6-phosphate isomerase (EC 5.3.1.9). Genes: pgi (GO014_04475, A0A7X3FP98)
  alpha-D-glucose 6-phosphate = beta-D-fructose 6-phosphate [RHEA:11816]
Step 4 of 4: fructose-bisphosphate aldolase (EC 4.1.2.13). Genes: GO014_12530 (A0A7X3K4E4)
  beta-D-fructose 1,6-bisphosphate = D-glyceraldehyde 3-phosphate + dihydroxyacetone phosphate [RHEA:14729]

Sub-pathway: D-glyceraldehyde 3-phosphate from glycerone phosphate
Step 1 of 1: triose-phosphate isomerase (EC 5.3.1.1). Genes: tpiA (GO014_03620, A0A7X3FP14)
  D-glyceraldehyde 3-phosphate = dihydroxyacetone phosphate [RHEA:18585]

Sub-pathway: pyruvate from D-glyceraldehyde 3-phosphate
Step 2 of 5: phosphoglycerate kinase (EC 2.7.2.3). Genes: pgk (GO014_12520, A0A7X3K401)
  (2R)-3-phosphoglycerate + ATP = (2R)-3-phospho-glyceroyl phosphate + ADP [RHEA:14801]
Step 3 of 5: phosphoglycerate mutase (2,3-diphosphoglycerate-dependent) (EC 5.4.2.11); phosphoglycerate mutase (2,3-diphosphoglycerate-independent) (EC 5.4.2.12). Genes: gpmA (GO014_09045, A0A7X3FQZ2)
  (2R)-2-phosphoglycerate = (2R)-3-phosphoglycerate [RHEA:15901]
Step 4 of 5: phosphopyruvate hydratase (EC 4.2.1.11). Genes: eno (GO014_03660, A0A7X3K321)
  (2R)-2-phosphoglycerate = phosphoenolpyruvate + H2O [RHEA:10164]
Step 5 of 5: pyruvate kinase (EC 2.7.1.40). Genes: pyk (GO014_14655, A0A7X3K4Q1), GO014_18595 (A0A7X3K5X6)
  pyruvate + ATP = phosphoenolpyruvate + ADP + H(+) [RHEA:18157]
